Siroheme biosynthesis in Romboutsia ilealis

Class: Porphyrin-containing compound metabolism. Proteins placed by automatic annotation (unreviewed entries).

Sub-pathway: sirohydrochlorin from precorrin-2
Step 1 of 1: precorrin-2 dehydrogenase (EC 1.3.1.76). Genes: CRIB_2252 (A0A1V1I3Z7)
  precorrin-2 + NAD(+) = sirohydrochlorin + NADH + 2 H(+) [RHEA:15613]
